LPS core biosynthesis in Algisphaera agarilytica

Class: Bacterial outer membrane biogenesis. Proteins placed by automatic annotation (unreviewed entries).

Member: lipid IVA 3-deoxy-D-manno-octulosonic acid transferase (EC 2.4.99.12). Genes: HNQ40_002438 (A0A7X0H7C4)
  lipid IVA (E. coli) + CMP-3-deoxy-beta-D-manno-octulosonate = alpha-Kdo-(2->6)-lipid IVA (E. coli) + CMP + H(+) [RHEA:28066]
